Organism: Glycine max
Source: MapMan bin assignment (MapMan store resource 533)

Genes assigned to this bin (3):
- glyma.17g005800
- glyma.06g244300
- LOC100781545 (ATP-dependent DNA helicase 2 subunit KU80)

MapMan bin: DNA damage response > nonhomologous end-joining (NHEJ) repair > Ku70-Ku80 helicase complex > component KU80
Identifier: 14.4.1.2
Parent bin: DNA damage response > nonhomologous end-joining (NHEJ) repair > Ku70-Ku80 helicase complex
